Bacteriochlorophyll biosynthesis (light-independent) in Palleronia salina

Class: Porphyrin-containing compound metabolism. Proteins placed by automatic annotation (unreviewed entries).

Member: ferredoxin:protochlorophyllide reductase (ATP-dependent) (EC 1.3.7.7). Genes: bchN (SAMN04488012_10337, A0A1M6EAU6), bchB (SAMN04488012_10338, A0A1M6EB34), bchL (SAMN04488012_10340, A0A1M6EB68)
  chlorophyllide a + oxidized 2[4Fe-4S]-[ferredoxin] + 2 ADP + 2 phosphate = protochlorophyllide a + reduced 2[4Fe-4S]-[ferredoxin] + 2 ATP + 2 H2O [RHEA:28202]
Member: magnesium-protoporphyrin IX monomethyl ester (oxidative) cyclase (EC 1.14.13.81). Genes: acsF (SAMN04488012_10347, A0A1M6EBR7)
  Mg-protoporphyrin IX 13-monomethyl ester + 3 NADPH + 3 O2 + 2 H(+) = 3,8-divinyl protochlorophyllide a + 3 NADP(+) + 5 H2O [RHEA:33235]
